Biotin metabolism in Escherichia coli Mt1B1
Subsystem of AGORA2 Escherichia coli Mt1B1, a genome-scale metabolic model of Escherichia coli Mt1B1, version 2.01. It holds 7 reactions and 9 genes.

1. 8-amino-7-oxononanoate synthase, EC 2.3.1.47
   L-alanine + H+ + Pimeloyl-CoA <=> 8-Amino-7-oxononanoate + CO2 + CoA  (cytosol)
   Genes: Escherichia_coli_Mt1B1__.RAST.CDS.4066

2. adenosylmethionine-8-amino-7-oxononanoate transaminase, EC 2.6.1.62
   8-Amino-7-oxononanoate + S-Adenosyl-L-methionine <=> S-Adenosyl-4-methylthio-2-oxobutanoate + 7,8-Diaminononanoate  (cytosol)
   Genes: Escherichia_coli_Mt1B1__.RAST.CDS.4068

3. dethiobiotin synthase, EC 6.3.3.3
   ATP + CO2 + 7,8-Diaminononanoate => ADP + Dethiobiotin + 3 H+ + phosphate  (cytosol)
   Genes: Escherichia_coli_Mt1B1__.RAST.CDS.4064 or Escherichia_coli_Mt1B1__.RAST.CDS.3141

4. Biotin synthase, EC 2.8.1.6
   S-Adenosyl-L-methionine + Dethiobiotin + Sulfur => Biotin + 5-Deoxyadenosine + H+ + L-methionine  (cytosol)
   Genes: Escherichia_coli_Mt1B1__.RAST.CDS.4067

5. Biotin sulfoxide reductase, EC 1.-.-.-
   d-biotin d-sulfoxide + H+ + NADH => Biotin + H2O + NAD+  (cytosol)
   Genes: Escherichia_coli_Mt1B1__.RAST.CDS.889

6. Biotin sulfoxide reductase, EC 1.-.-.-
   d-biotin d-sulfoxide + H+ + NADPH => Biotin + H2O + NADP+  (cytosol)
   Genes: Escherichia_coli_Mt1B1__.RAST.CDS.889

7. biotin-carboxyl-carrier-protein:carbon-dioxide ligase (ADP-forming)
   Holocarboxylase (biotin covalent bound to Lys residue of apoC) + ATP + Bicarbonate => ADP + Carboxybiotin-carboxyl-carrier protein + H+ + phosphate  (cytosol)
   Genes: Escherichia_coli_Mt1B1__.RAST.CDS.1214 and unknown gene and Escherichia_coli_Mt1B1__.RAST.CDS.1215 and Escherichia_coli_Mt1B1__.RAST.CDS.453

Genes: Escherichia_coli_Mt1B1__.RAST.CDS.4068, Escherichia_coli_Mt1B1__.RAST.CDS.4066, Escherichia_coli_Mt1B1__.RAST.CDS.889, Escherichia_coli_Mt1B1__.RAST.CDS.1214, Escherichia_coli_Mt1B1__.RAST.CDS.1215, Escherichia_coli_Mt1B1__.RAST.CDS.453, Escherichia_coli_Mt1B1__.RAST.CDS.4067, Escherichia_coli_Mt1B1__.RAST.CDS.4064, Escherichia_coli_Mt1B1__.RAST.CDS.3141